Target: Wscd1
Organism: Mus musculus (translated from human by orthology)
Evidence: text mining, prediction, high-throughput screens or automatic expansion of pathway diagrams; not curated as such by hand
Identifier: Q80XH4
Protein name: Sialate:O-sulfotransferase 1

Text-mined or predicted regulation:
Transcription factors without a cited paper, each regulates transcription of Wscd1: Ahr, Eomes, Fos, Myod1, Nme2, Pdx1, Satb1, Setdb1, Six2, Smad3, Smad4 [ReMap, DoRothEA confidence D]; Arnt, Ascl1, Snai2 [HOCOMOCO, ReMap, DoRothEA confidence C]; Cebpa, Ctcf, E2f1, Egr1, Esr1, Foxa1, Sox2, Stat1, Tfap2c [PAZAR, DoRothEA confidence D]; Gata2 [HOCOMOCO, PAZAR, DoRothEA confidence C]; Gata3 [JASPAR, PAZAR, DoRothEA confidence C]; Hhex [ARACNe-GTEx, ReMap, DoRothEA confidence C]